Methylglyoxal degradation in Hyphomonas oceanitis SCH89

Class: Secondary metabolite metabolism. Proteins placed by automatic annotation (unreviewed entries).

Sub-pathway: (R)-lactate from methylglyoxal
Step 2 of 2: hydroxyacylglutathione hydrolase (EC 3.1.2.6). Genes: gloB (HOC_08524, A0A059G7B1)
  an S-(2-hydroxyacyl)glutathione + H2O = a 2-hydroxy carboxylate + glutathione + H(+) [RHEA:21864]
